# Sde2
Organism: Rattus norvegicus (translated from human by orthology)
Evidence: text mining, prediction, high-throughput screens or automatic expansion of pathway diagrams; not curated as such by hand
Identifier: A0A0G2KA69

Text-mined or predicted regulation:
Transcription factors without a cited paper, each regulates transcription of Sde2: A0A8I5ZMQ8 [ENCODE-distal, PAZAR, DoRothEA confidence D]; A0A8I6AE94, F7EYG9, Klf1, Nrif1, Tcf7, Zfp318, Znf24 [ReMap, DoRothEA confidence D]; A6IBW0, Gata1, Gata2, Gtf2b, Tal1, Tbp [ENCODE-proximal]; A6IXY6, A6K7B1, Cebpb, Ep300, Foxa1, Hnf4a, Hnf4g, Max, Rad21, Smc3 [ENCODE-distal]; Mitf [PAZAR, DoRothEA confidence D]; Zfp644 [ARACNe-GTEx, ReMap, DoRothEA confidence C]